MapMan bin: Protein translocation > mitochondrion > inner mitochondrion membrane TIM translocation system > component Tim21
Species: Saccharum spontaneum
Database: MapMan bin assignment (PLAZA 5.0)
Identifier: 23.2.3.6
Parent bin: Protein translocation > mitochondrion > inner mitochondrion membrane TIM translocation system

Genes assigned to this bin (4):
- Sspon.01G0034030-1P
- Sspon.01G0034030-2C
- Sspon.01G0034030-3D
- Sspon.01G0034030-1B
